# C5-Branched dibasic acid metabolism - Runella sp. SP2
KEGG pathway rup00660
Organism: Runella sp. SP2 (Prokaryotes > Bacteria > Bacteroidota > Runella)
Derived from the reference map by orthology, which does not show that the pathway is active here.
Class: Metabolism > Carbohydrate metabolism

## Isoleucine biosynthesis, pyruvate => 2-oxobutanoate (module M00535, complete in this genome)
1. Pyruvate => (R)-2-Methylmalate. Acetyl-CoA + Pyruvate + H2O <=> (R)-2-Methylmalate + CoA (R07399, EC 2.3.3.21). Catalysed by (R)-citramalate synthase: DTQ70_28530.
2. (R)-2-Methylmalate <=> 2-Methylmaleate. (R)-2-Methylmalate <=> 2-Methylmaleate + H2O (R03896, EC 4.2.1.35). Catalysed by 3-isopropylmalate/(R)-2-methylmalate dehydratase large subunit: leuC (DTQ70_28540); 3-isopropylmalate/(R)-2-methylmalate dehydratase small subunit: leuD (DTQ70_28535).
3. 2-Methylmaleate <=> D-erythro-3-Methylmalate. 2-Methylmaleate + H2O <=> D-erythro-3-Methylmalate (R03898, EC 4.2.1.35). Catalysed by 3-isopropylmalate/(R)-2-methylmalate dehydratase large subunit: leuC; 3-isopropylmalate/(R)-2-methylmalate dehydratase small subunit: leuD.
4. D-erythro-3-Methylmalate <=> 2-Oxobutanoate. 2-Oxobutanoate + CO2 + NADH + H+ <=> D-erythro-3-Methylmalate + NAD+ (R00994, EC 1.1.1.85). Catalysed by 3-isopropylmalate dehydrogenase: leuB (DTQ70_28520).

## Further reactions
* Pyruvate => (S)-2-Acetolactate. (S)-2-Acetolactate + CO2 <=> 2 Pyruvate (R00226, EC 2.2.1.6). Catalysed by acetolactate synthase I/II/III large subunit: ilvB (DTQ70_28590); acetolactate synthase I/III small subunit: ilvN (DTQ70_28585).
* Itaconate <=> Itaconyl-CoA. ATP + Itaconate + CoA <=> ADP + Orthophosphate + Itaconyl-CoA (R02404, EC 6.2.1.5). Catalysed by succinyl-CoA synthetase alpha subunit: DTQ70_15695; succinyl-CoA synthetase beta subunit: DTQ70_11510.

## Modules complete in this genome
* Isoleucine biosynthesis, pyruvate => 2-oxobutanoate (M00535)
